Pathway: Nitrogen metabolism - Limosilactobacillus gastricus
KEGG pathway lgas00910
Organism: Limosilactobacillus gastricus (Prokaryotes > Bacteria > Bacilli > Limosilactobacillus)
Projected from a reference pathway through KEGG orthologs, so not all of it need apply to this organism.
Class: Metabolism > Energy metabolism

## Reactions
* Ammonia => L-Glutamine. ATP + L-Glutamate + Ammonia <=> ADP + Orthophosphate + L-Glutamine (R00253, EC 6.3.1.2). Catalysed by glutamine synthetase: glnA (LG045_05720).
* L-Glutamate <=> Ammonia. L-Glutamate + NADP+ + H2O <=> 2-Oxoglutarate + Ammonia + NADPH + H+ (R00248, EC 1.4.1.4). Catalysed by glutamate dehydrogenase (NADP+): LG045_05095.
